699240.12 (emmamglass/PATHGENN): Glycerophospholipid metabolism
Organism: Candidatus Lachnocurva vaginae
6 reactions and 5 genes.
The model file names no subsystems; reactions are grouped by the subsystem or pathway that their identifiers have in BiGG, VMH, KEGG or MetaCyc, so a group may be only a fragment of its pathway.
Identifiers like pxv:FXF36_11860 are KEGG genes, often of other species, which seem to stand in for this genome's matching genes.

1. CTP:phosphatidate cytidyltransferase, EC 2.7.7.41
   CTP + 1,2-diacyl-sn-glycerol 3-phosphate ⇌ CDP-diacylglycerol + PPi  (cytosol)
   Genes: pxv:FXF36_11860

2. CDPdiacylglycerol:sn-glycerol-3-phosphate 3-phosphatidyltransferase, EC 2.7.8.5
   Glycerol-3-phosphate + CDP-diacylglycerol ⇌ CMP + H+ + Phosphatidylglycerophosphate  (cytosol)
   Genes: rim:ROI_23560

3. Phosphatidylglycerophosphate phosphohydrolase, EC 3.1.3.27
   Phosphatidylglycerophosphate + H2O ⇌ Phosphatidylglycerol + Phosphate  (cytosol)
   Genes: sagm:BSA_17730

4. Phsophatidyl-L-serine carboxy-lyase, EC 4.1.1.65
   ps_BS + H+ ⇌ Phosphatidylethanolamine + CO2  (cytosol)
   Genes: lbj:LBJ_1632

5. 1.1.1.8-RXN, EC 1.1.1.94
   NAD + Glycerol-3-phosphate ⇌ NADH + H+ + Glycerone-phosphate  (cytosol)
   Genes: pxv:FXF36_12105

6. Glycerol-3-Phosphate Dehydrogenase (Nad(P)+)-(Nadp), EC 1.1.1.94
   NADP + Glycerol-3-phosphate ⇌ NADPH + H+ + Glycerone-phosphate  (cytosol)
   Genes: pxv:FXF36_12105

Genes: sagm:BSA_17730, pxv:FXF36_11860, lbj:LBJ_1632, rim:ROI_23560, pxv:FXF36_12105